Organism: Kalanchoe fedtschenkoi
Source: KfedtschenkoiCyc enzyme list, placed on PMN pathways by enzyme name (computationally predicted pathway/genome database)

Reactions in order:
1. L-tryptophan + H+ => tryptamine + CO2 (EC 4.1.1.28, 4.1.1.105)
   enzyme: L-tryptophan decarboxylase, encoded by Kaladp0031s0071
2. tryptamine + H2O + dioxygen => ammonium + (indol-3-yl)acetaldehyde + hydrogen peroxide (EC 1.4.3.4)
   no enzyme is linked to this step in the database
3. (indol-3-yl)acetaldehyde + dioxygen + H2O => H+ + (indol-3-yl)acetate + hydrogen peroxide (EC 1.2.3.7)
   no enzyme is linked to this step in the database

Genes (1): Kaladp0031s0071

This is the pathway L-tryptophan degradation VI (via tryptamine)

Identifier: PWY-3181
Pathway class: Alkaloid Biosynthesis; Nitrogen-Containing Secondary Compound Biosynthesis; L-tryptophan Degradation
Linked pathways: tryptamine -> tryptamine + secologanin <=> 3-α(S)-strictosidine + H2O
Evidence in the reference record: experimental
References: PMID 4036551

Summary (from the reference record of this pathway):
Tryptamine is an important molecule in eukaryotes. In mammals, tryptamine is an endogenous neuroactive metabolite of tryptophan, with behavioral, physiological and pharmacological effects [PMID 8098507]. In plants, tryptamine is a merging point of primary and secondary metabolism. Tryptamine, which is derived from tryptophan by the action of tryptophan decarboxylase, provides the indole unit of monoterpenoid-indole and derived alkaloids, many of which are psychoactive [PMID 8868227, 9490777]. Tryptophan decarboxylase has been cloned from Catharanthus roseus, and overexpressed in Nicotiana tabacum; it resulted in high tryptamine levels, and resistance to whitefly [PMID 12228625]. The pathway is widely spread in plants and fungi [PMID 8868227], but little information is available about tryptamine in bacterial metabolism. Mitoma and Udenfriend [PMID 14423022] have demonstrated that strains of Streptococcus faecalis possess tryptophan decarboxylase activity, transforming tryptophan to tryptamine. However, since their enzyme preparation also had tyrosine and phenylalanine decarboxylase activity, and taking into account the very high Km that enzyme had for tryptophan (13 mM), they were not sure whether tryptophan decarboxylation in that organism was a result of a distinct enzyme or an activity of aromatic L-amino acid decarboxylase (EC 4.1.1.28). Perley and Stowe [PMID 4960870] demonstrated production of tryptamine from tryptophan by Bacillus cereus strain KVT. The enzyme required pyridoxal phosphate as a cofactor, and had an optimum pH of 8.0. Buki et al [PMID 4036551] isolated and partially purified a tryptophan decarboxylase from another Bacillus strain. Nakazawa et al detected an aromatic L-amino acid decarboxylase in several bacterial species, which was highly active against tryptophan, forming tryptamine [PMID 4441405]. The highest activity was detected in several Micrococcus species. The carboxylase was produced constitutively, but was repressed by high concentrations of tryptamine. It has been suggested that the soil bacterium Azospirillum brasilense, which lives in association with the roots of grasses and cereals, possesses a pathway for the production of IAA from tryptophan via tryptamine [PMID 11129057]. The organism was able to convert tryptamine, which was added to the growth medium, to IAA, but no enzyme has been identified.
